A KEGG organism pathway
Organism: Natrialba magadii (Prokaryotes > Archaea > Methanobacteriota > Natrialba)
The steps and any description are KEGG's general ones. This genome's genes are matched to them by orthology.

Genes:
  pan1 (Nmag_1362): proteasome-activating nucleotidase [K03420]
  pan2 (Nmag_2440): proteasome-activating nucleotidase [K03420]
  psmA2 (Nmag_0515): proteasome alpha subunit [K03432; EC 3.4.25.1]
  psmA1 (Nmag_3313): proteasome alpha subunit [K03432; EC 3.4.25.1]
  psmB2 (Nmag_0514): proteasome beta subunit [K03433; EC 3.4.25.1]
  psmB1 (Nmag_3351): proteasome beta subunit [K03433; EC 3.4.25.1]

Name of this pathway: Proteasome - Natrialba magadii
KEGG pathway nmg03050
Class: Genetic Information Processing > Folding, sorting and degradation
